Taurine biosynthesis in Adineta ricciae

Class: Organosulfur biosynthesis. Proteins placed by automatic annotation (unreviewed entries).

Sub-pathway: hypotaurine from L-cysteine
Step 1 of 2: cysteine dioxygenase (EC 1.13.11.20). Genes: XAT740_LOCUS12703 (A0A814G7U3), XAT740_LOCUS13420 (A0A814H4D1)
  L-cysteine + O2 = 3-sulfino-L-alanine + H(+) [RHEA:20441]
